EMBL GEMs Micromonospora pattaloongensis DSM 45245: Amino Acid Metabolism
Organism: Micromonospora pattaloongensis DSM 45245
4 reactions and 6 genes.
The model file names no subsystems; reactions are grouped by the subsystem or pathway that their identifiers have in BiGG, VMH, KEGG or MetaCyc, so a group may be only a fragment of its pathway.

reaction | equation | compartment | EC | gene rule | PMID
ALAD_L: L-alanine dehydrogenase | L-Alanine + H2O + NAD+ => H+ + NADH + Ammonium + Pyruvate | cytosol | 1.4.1.1 | WP_091562561.1 | -
PLPS: Pyridoxal-5-phosphate synthase | Glyceraldehyde 3-phosphate + L-Glutamine + Alpha-D-Ribose 5-phosphate => L-Glutamate + H+ + 3 H2O + Phosphate + Pyridoxal 5'-phosphate | cytosol | - | WP_091560742.1 and WP_091560746.1 | -
ORNTAC: Ornithine transacetylase | N2-Acetyl-L-ornithine + L-Glutamate <=> N-Acetyl-L-glutamate + Ornithine | cytosol | 2.3.1.35 | WP_091550581.1 or WP_091560480.1 | -
PUTA3 | L-Glutamate 5-semialdehyde + H2O + NAD+ => L-Glutamate + 2 H+ + NADH | cytosol | 1.2.1.88 | WP_091551086.1 | -